L-leucine biosynthesis in Aequorivita soesokkakensis

Class: Amino-acid biosynthesis. Proteins placed by automatic annotation (unreviewed entries).

Sub-pathway: L-leucine from 3-methyl-2-oxobutanoate
Step 4 of 4: branched-chain-amino-acid transaminase (EC 2.6.1.42). Genes: A7A78_09410 (A0A1A9LG03)
  L-leucine + 2-oxoglutarate = 4-methyl-2-oxopentanoate + L-glutamate [RHEA:18321]
  L-valine + 2-oxoglutarate = 3-methyl-2-oxobutanoate + L-glutamate [RHEA:24813]
  L-isoleucine + 2-oxoglutarate = (S)-3-methyl-2-oxopentanoate + L-glutamate [RHEA:24801]
